EMBL GEMs Pseudoalteromonas luteoviolacea S4054249: Nucleotide Metabolism
Organism: Pseudoalteromonas luteoviolacea S4054249
3 reactions and 3 genes.
The model file names no subsystems; reactions are grouped by the subsystem or pathway that their identifiers have in BiGG, VMH, KEGG or MetaCyc, so a group may be only a fragment of its pathway.

reaction | equation | compartment | EC | gene rule | PMID
CMPDAi: CMP deaminase | CMP + H+ + H2O -> Ammonium + UMP | cytosol | 3.5.4.12 | WP_039609746.1 | -
CTPS1: CTP synthase  NH3 | ATP + Ammonium + UTP -> ADP + CTP + 2 H+ + Phosphate | cytosol | 6.3.4.2 | WP_046357283.1 | -
MCSNAH: 5-Methylcytosine aminohydrolase | H+ + H2O + 5-Methylcytosine <-> Ammonium + Thymine | cytosol | 3.5.4.1 | WP_052960845.1 | -

Genes: WP_039609746.1, WP_046357283.1, WP_052960845.1